L-leucine biosynthesis in Corynebacterium kalinowskii

Class: Amino-acid biosynthesis. Proteins placed by automatic annotation (unreviewed entries).

Sub-pathway: L-leucine from 3-methyl-2-oxobutanoate
Step 1 of 4: 2-isopropylmalate synthase (EC 2.3.3.13). Genes: leuA (CKALI_11025, A0A6B8VNQ5)
  3-methyl-2-oxobutanoate + acetyl-CoA + H2O = (2S)-2-isopropylmalate + CoA + H(+) [RHEA:21524]
Step 2 of 4: 3-isopropylmalate dehydratase (EC 4.2.1.33). Genes: leuD (CKALI_04930, A0A6B8VPX2), leuC (CKALI_04925, A0A6B8VX41)
  (2R,3S)-3-isopropylmalate = (2S)-2-isopropylmalate [RHEA:32287]
Step 3 of 4: 3-isopropylmalate dehydrogenase (EC 1.1.1.85). Genes: leuB (CKALI_04830, A0A6B8VK44)
  (2R,3S)-3-isopropylmalate + NAD(+) = 4-methyl-2-oxopentanoate + CO2 + NADH [RHEA:32271]
Step 4 of 4: branched-chain-amino-acid transaminase (EC 2.6.1.42). Genes: ilvE (CKALI_04010, A0A6B8VPE0)
  L-isoleucine + 2-oxoglutarate = (S)-3-methyl-2-oxopentanoate + L-glutamate [RHEA:24801]
  L-valine + 2-oxoglutarate = 3-methyl-2-oxobutanoate + L-glutamate [RHEA:24813]
  L-leucine + 2-oxoglutarate = 4-methyl-2-oxopentanoate + L-glutamate [RHEA:18321]
